Unassigned in Proteus vulgaris CSUR P1868
Subsystem of AGORA2 Proteus vulgaris CSUR P1868, a genome-scale metabolic model of Proteus vulgaris CSUR P1868, version 2.01. It holds 5 reactions and 4 genes.
Reactions are grouped by the subsystem they have in other AGORA2 strains.

1. Propanoate:CoA ligase (AMP-forming) irreversible (r0318i)
   ATP + proton + Propionate → Propinol adenylate + Diphosphate  (cytoplasm)
   Genes: Proteus_vulgaris_CSUR_P1868__.RAST.CDS.1257

2. Propinol Adenylate:Coa Ligase (AMP-Forming) Ec:6.2.1.17 Ec:6.2.1.1 (r0220)
   Propinol adenylate + Coenzyme A ⇌ AMP + proton + Propanoyl-CoA  (cytoplasm)
   Genes: Proteus_vulgaris_CSUR_P1868__.RAST.CDS.1257

3. ATP:(R)-Glycerate 3-Phosphotransferase Ec:2.7.1.31 (r0339)
   ATP + D-glycerate → 3-Phospho-D-glycerate + ADP + proton  (cytoplasm)
   Genes: Proteus_vulgaris_CSUR_P1868__.RAST.CDS.2303

4. Isocitrate:NADP+ Oxidoreductase (Decarboxylating) Ec:1.1.1.42 (r0422)
   Isocitrate + Nicotinamide adenine dinucleotide phosphate ⇌ oxalatosuccinate(3-) + proton + Nicotinamide adenine dinucleotide phosphate - reduced  (cytoplasm)
   Genes: Proteus_vulgaris_CSUR_P1868__.RAST.CDS.2375 or Proteus_vulgaris_CSUR_P1868__.RAST.CDS.4006

5. Oxalosuccinate:NADP+ Oxidoreductase (Decarboxylating) Ec:1.1.1.42 (r0082)
   oxalatosuccinate(3-) + proton → 2-Oxoglutarate + Carbon dioxide  (cytoplasm)
   Genes: Proteus_vulgaris_CSUR_P1868__.RAST.CDS.4006 or Proteus_vulgaris_CSUR_P1868__.RAST.CDS.2375

Genes: Proteus_vulgaris_CSUR_P1868__.RAST.CDS.4006, Proteus_vulgaris_CSUR_P1868__.RAST.CDS.2375, Proteus_vulgaris_CSUR_P1868__.RAST.CDS.1257, Proteus_vulgaris_CSUR_P1868__.RAST.CDS.2303